Exchange and demand reactions in Acinetobacter defluvii WCHA30
Subsystem of EMBL GEMs Acinetobacter defluvii WCHA30, a genome-scale metabolic model of Acinetobacter defluvii WCHA30. It holds 227 reactions.

Boundary reactions, extracellular space, both ways: D-Glucose; H2O; H+; 2-Phosphoglycolate; 3,4-Dihydroxybenzoate; L-Leucine; 3-Oxoadipate; 4-Hydroxybenzaldehyde; 4-Hydroxybenzoate; 4-Hydroxyphenylacetaldehyde; L-Alanine; Chloride; L-Arabinose; 4-Aminobutanoate; Acetoacetate; Acetaldehyde; N-Acetyl-D-galactosamine 1-phosphate; N-Acetyl-D-glucosamine 1-phosphate; Acetate; Choline; Phosphate; O-Acetyl-L-serine; R Acetoin; Adenosine; Inosine; Ammonium; Adenine; Agmatine; 2-Oxoglutarate; L-Malate; D-Alanyl-D-alanine; L-Asparagine; L-Cysteine; D-Alanine; L-Glutamine; Glycine; L-Serine; L-Threonine; L-Arginine; AMP; N-Acetyl-D-glucosamine(anhydrous)N-Acetylmuramic acid; D Arabinose; Fe3+; L-Lysine; Ornithine; L-Aspartate; L-Phenylalanine; Arsenite; Arsenate; Potassium; L-Proline; Beta-Alanine; Methanol; Butanesulfonate; Butanesulfonate; Butyrate (n-C4:0); Benzoate; Calcium; N,N'-diacetylchitobiose; Citrate; Magnesium; Mn2+; Co2+; Zinc; Succinate; Formate; Cold adapted KDO(2)-lipid (A); Oxalate; CMP; CO2; Cytosine; Cu2+; Cu+; O2; L-Glutamate; Cytidine; Diacetyl; Deoxyadenosine; Deoxyinosine; DAMP; Decanoate (n-C10:0); DCMP; Deoxycytidine; Dodecanoate (n-C12:0); DGMP; Deoxyguanosine; DIMP; D-Lactate; Dimethyl sulfide; Dimethyl sulfoxide; D-Serine; DTMP; DUMP; Deoxyuridine; Phosphoethanolamine KDO(2)-lipid (A); D-Galacturonate; Hexadecanoate (n-C16:0); Hexadecenoate (n-C16:1); Octadecanoate (n-C18:0); Octadecenoate (n-C18:1); Tetradecanoate (n-C14:0); Ethanesulfonate; Ethanesulfonate; Ethanol; H2; Formaldehyde; Fe2+; Enterochelin; Fe-enterobactin; Formamide; Fumarate; D-Glucose 1-phosphate; Sn-Glycero-3-phosphocholine; Sn-Glycero-3-phosphoethanolamine; Glycerophosphoglycerol; Sn-Glycero-3-phospho-1-inositol; Glycerophosphoserine; Alpha-D-Galactose 1-phosphate; D-Galactose; Beta D-Galactose; Reduced glutathione; D-Gluconate; D-Glucuronate 1-phosphate; D-Glucuronate; Glycerol 3-phosphate; Glycine betaine; Glycerol 2-phosphate; Glycolate; Glycerol; GMP; Guanosine; Oxidized glutathione; Hydrogen peroxide; Guanine; Hydrogen sulfide; 3-hydroxycinnamic acid; Hexanesulfonate; L-Histidine; L-Homoserine; 4-Hydroxyphenylacetate; 3-(3-hydroxy-phenyl)propionate; Hypoxanthine; Hexanoate (n-C6:0); Taurine; Isobutyrate; L-Isoleucine; IMP; Indole; Myo-Inositol; Isethionic acid.
Boundary reactions, extracellular space, both ways: Isethionate; KDO(2)-lipid IV(A); Lactose; L-Lactate; D-Malate; Melibiose; L-Methionine; S-Methyl-L-methionine; Molybdate; Methanesulfonate; M-Xylene; Nitrous oxide; Nicotinate; NMN; Nitrite; UMP; Nitrate; Nitric oxide; Uridine; Oxaloacetate; Octanoate (n-C8:0); Orotate; Phenylacetaldehyde; Phenylacetic acid; Propionate (n-C3:0); Phenylpropanoate; L-Prolinylglycine; Putrescine; P-methyltoluene; Pyridoxamine; Pyridoxine; Pyruvate; Quinate; UDPglucose; Sulfate; L-Tryptophan; L-Tyrosine; L-Valine; Spermidine; UDPgalactose; Urea; Salmochelin-S4-Fe-III; Salmochelin-S4; D-Sorbitol; Shikimate; Sulfite; Sulfur; Sucrose; Sulfoacetate; Sulfoacetate; D-tartrate; Tetrathionate; Thiamin; Thymidine; Trimethylamine; Trimethylamine N-oxide; Toluene; Trehalose; Thiosulfate; Tetradecenoate (n-C14:1); Tyramine; UDP-N-acetyl-D-glucosamine; UDP-N-acetyl-D-galactosamine; UDP-D-glucuronate; Uracil; Xanthine; Xanthosine 5'-phosphate; Xanthosine.
Boundary reactions, cytosol, leaves the system: 2-Octaprenyl-6-hydroxyphenol; P-Cresol; 4-Hydroxy-benzyl alcohol; 5'-deoxyribose; Heme O; 4-hydroxy-5-methyl-3(2H)-furanone; Lipoate (protein bound); Molybdate; Siroheme.